# One carbon pool by folate - Fervidibacillus halotolerans
KEGG pathway fhl00670
Organism: Fervidibacillus halotolerans (Prokaryotes > Bacteria > Bacilli > Fervidibacillus)
Projected from a reference pathway through KEGG orthologs, so not all of it need apply to this organism.
Only part of this genome's gene assignments is listed here.
Class: Metabolism > Metabolism of cofactors and vitamins

C1-unit interconversion, prokaryotes (module M00140, partly present):
1. Tetrahydrofolate <=> 5,10-Methylenetetrahydrofolate. Reaction R00945.
2. 5,10-Methylenetetrahydrofolate <=> 5,10-Methenyltetrahydrofolate. 5,10-Methylenetetrahydrofolate + NADP+ <=> 5,10-Methenyltetrahydrofolate + NADPH (R01220, EC 1.5.1.5). Catalysed by methylenetetrahydrofolate dehydrogenase (NADP+) / methenyltetrahydrofolate cyclohydrolase: folD (OE105_07160).
3. 5,10-Methenyltetrahydrofolate <=> 10-Formyltetrahydrofolate. 5,10-Methenyltetrahydrofolate + H2O <=> 10-Formyltetrahydrofolate + H+ (R01655, EC 3.5.4.9). Catalysed by methylenetetrahydrofolate dehydrogenase (NADP+) / methenyltetrahydrofolate cyclohydrolase: folD.
4. 10-Formyltetrahydrofolate <=> Tetrahydrofolate. Tetrahydrofolate + Formate + ATP <=> ADP + Orthophosphate + 10-Formyltetrahydrofolate (R00943, EC 6.3.4.3). Catalysed by formate--tetrahydrofolate ligase: OE105_03875.

Further reactions:
L-Methionine => S-Adenosyl-L-methionine. Orthophosphate + Diphosphate + S-Adenosyl-L-methionine <=> ATP + L-Methionine + H2O (R00177, EC 2.5.1.6). Catalysed by S-adenosylmethionine synthetase: metK (OE105_09125).
Tetrahydrofolate <=> 5,10-Methylenetetrahydrofolate. [Protein]-S8-aminomethyldihydrolipoyllysine + Tetrahydrofolate <=> Dihydrolipoylprotein + 5,10-Methylenetetrahydrofolate + Ammonia (R04125, EC 2.1.2.10). Catalysed by glycine cleavage system T protein (aminomethyltransferase): gcvT (OE105_07280).
5,10-Methylenetetrahydrofolate <=> Dihydrofolate. dUMP + 5,10-Methylenetetrahydrofolate <=> Dihydrofolate + dTMP (R02101, EC 2.1.1.45). Catalysed by thymidylate synthase: OE105_03910.
5,10-Methenyltetrahydrofolate => Folinic acid. Folinic acid <=> 5,10-Methenyltetrahydrofolate + H2O (R02300, EC 2.1.2.10). Catalysed by glycine cleavage system T protein (aminomethyltransferase): gcvT.

Other genes on the map:
gcvPA (OE105_07275): glycine cleavage system P protein (glycine dehydrogenase) subunit 1 [K00282; EC 1.4.4.2]
gcvPB (OE105_07270): glycine cleavage system P protein (glycine dehydrogenase) subunit 2 [K00283; EC 1.4.4.2]
lpdA (OE105_03710): dihydrolipoyl dehydrogenase [K00382; EC 1.8.1.4]
lpdA (OE105_07080): dihydrolipoyl dehydrogenase [K00382; EC 1.8.1.4]
gcvH (OE105_10010): glycine cleavage system H protein [K02437]

Modules complete in this genome:
Glycine cleavage system (M00621)
